Organism: Lysinibacillus odysseyi 34hs-1 = NBRC 100172. Proteins placed by automatic annotation (unreviewed entries).

Sub-pathway: D-glyceraldehyde 3-phosphate and beta-D-fructose 6-phosphate from D-ribose 5-phosphate and D-xylulose 5-phosphate (non-oxidative stage)
Step 2 of 3: transaldolase (EC 2.2.1.2). Genes: tal (CD32_07590, A0A0A3ILR5)
  D-sedoheptulose 7-phosphate + D-glyceraldehyde 3-phosphate = D-erythrose 4-phosphate + beta-D-fructose 6-phosphate [RHEA:17053]

Pathway: pentose phosphate pathway (carbohydrate degradation) in Lysinibacillus odysseyi 34hs-1 = NBRC 100172.
